EMBL GEMs Herbaspirillum rhizosphaerae UMS 37: Glycerolipid metabolism
Organism: Herbaspirillum rhizosphaerae UMS 37
3 reactions and 4 genes.
The model file names no subsystems; reactions are grouped by the subsystem or pathway that their identifiers have in BiGG, VMH, KEGG or MetaCyc, so a group may be only a fragment of its pathway.

1. Alcohol dehydrogenase  glycerol  NADP (ALCD19y), EC 1.1.1.72
   D-Glyceraldehyde + H+ + Nicotinamide adenine dinucleotide phosphate - reduced → Glycerol + Nicotinamide adenine dinucleotide phosphate  (cytosol)
   Genes: WP_050478700.1 or WP_050479069.1

2. Dihydroxyacetone kinase (DHAK), EC 2.7.1.29
   ATP + Dihydroxyacetone → ADP + Dihydroxyacetone phosphate + H+  (cytosol)
   Genes: WP_050476849.1

3. D-Glyceraldehyde dehydrogenase (GLYALDDr), EC 1.2.1.3
   D-Glyceraldehyde + H2O + Nicotinamide adenine dinucleotide → (R)-Glycerate + 2 H+ + Nicotinamide adenine dinucleotide - reduced  (cytosol)
   Genes: WP_050477628.1